AGORA2 Sphingobium amiense NBRC 102518: Ubiquinone and other terpenoid-quinone biosynthesis
Organism: Sphingobium amiense NBRC 102518
17 reactions and 6 genes.

reaction | equation | compartment | EC | gene rule | PMID
oxidoreductase | 2-Octaprenyl-3-methyl-6-methoxy-1,4-benzoquinone + Nicotinamide adenine dinucleotide phosphate - reduced + O2 → Water + Nicotinamide adenine dinucleotide phosphate + 2-Octaprenyl-3-methyl-5-hydroxy-6-methoxy-1,4-benzoquinone | cytosol | 1.14.13.- | SAM01S_RS12775 or SAM01S_RS12600 | -
3-demethylubiquinone-9 3-o-methyltransferase | S-Adenosyl-L-methionine + 2-Octaprenyl-3-methyl-5-hydroxy-6-methoxy-1,4-benzoquinone ⇌ S-Adenosyl-L-homocysteine + Ubiquinone-8 | cytosol | 2.1.1.64 | SAM01S_RS17705 | -
S-adenosylmethione:2-demthylmenaquinone methyltransferase (menaquinone 7), reversed | S-Adenosyl-L-homocysteine + proton + Menaquinone 7 → 2-Demethylmenaquinone 7 + S-Adenosyl-L-methionine | cytosol | 2.1.1.163 | - | -
1,4-dihydroxy-2-naphthoate polyprenyltransferase | 2-Demethylmenaquinone 7 + Carbon dioxide + Nicotinamide adenine dinucleotide - reduced + Diphosphate → 1,4-Dihydroxy-2-naphthoate + all-trans-Heptaprenyl diphosphate + Nicotinamide adenine dinucleotide | cytosol | 2.5.1.74 | - | -
1,4-dihydroxy-2-naphthoate octaprenyltransferase | 1,4-Dihydroxy-2-naphthoate + proton + all-trans-Octaprenyl diphosphate → 2-Demethylmenaquinol 8 + Carbon dioxide + Diphosphate | cytosol | 2.5.1.74 | - | -
S-adenosylmethione:2-demthylmenaquinole methyltransferase (menaquinone 8) | 2-Demethylmenaquinol 8 + S-Adenosyl-L-methionine → S-Adenosyl-L-homocysteine + proton + Menaquinol 8 | cytosol | 2.1.1.163 | - | -
3-Dimethylubiquinonol 3-methyltransferase | 2-Octaprenyl-3-methyl-5-hydroxy-6-methoxy-1,4-benzoquinol + S-Adenosyl-L-methionine → S-Adenosyl-L-homocysteine + proton + Ubiquinol-8 | cytosol | 2.1.1.64 | - | -
2-octaprenyl-6-hydroxyphenol methylase | 2-Octaprenyl-6-hydroxyphenol + S-Adenosyl-L-methionine → 2-Octaprenyl-6-methoxyphenol + S-Adenosyl-L-homocysteine + proton | cytosol | 2.1.1.222, 2.1.1.64 | SAM01S_RS17705 | -
2-octaprenyl-6-methoxyphenol hydroxylase | 2-Octaprenyl-6-methoxyphenol + O2 → 2-Octaprenyl-6-methoxy-1,4-benzoquinone + Water | cytosol | 1.14.13.- | SAM01S_RS12775 or SAM01S_RS20625 | -
2-octaprenyl-6-methoxyphenol hydroxylase (anaerobic) | 2-Octaprenyl-6-methoxyphenol + 2 ATP + 3 Water + Nicotinamide adenine dinucleotide → 2-Octaprenyl-6-methoxy-1,4-benzoquinol + 2 ADP + 3 proton + Nicotinamide adenine dinucleotide - reduced + 2 hydrogenphosphate | cytosol | 1.14.13.- | - | -
2-Octaprenyl-6-methoxy-benzoquinol methylase | 2-Octaprenyl-6-methoxy-1,4-benzoquinol + S-Adenosyl-L-methionine → 2-Octaprenyl-3-methyl-6-methoxy- 1,4-benzoquinol + S-Adenosyl-L-homocysteine + proton | cytosol | 2.1.1.201 | - | -
2-Octaprenyl-3-methyl-6-methoxy-1,4-benzoquinol hydroxylase (anaerobic) | 2-Octaprenyl-3-methyl-6-methoxy- 1,4-benzoquinol + 2 ATP + 3 Water + Nicotinamide adenine dinucleotide → 2-Octaprenyl-3-methyl-5-hydroxy-6-methoxy-1,4-benzoquinol + 2 ADP + 3 proton + Nicotinamide adenine dinucleotide - reduced + 2 hydrogenphosphate | cytosol | 1.14.13.- | - | -
Chorismate pyruvate lyase | chorismate → 4-hydroxybenzoate + Pyruvate | cytosol | 4.1.3.40 | - | -
Hydroxybenzoate octaprenyltransferase | 4-hydroxybenzoate + all-trans-Octaprenyl diphosphate → 3-Octaprenyl-4-hydroxybenzoate + Diphosphate | cytosol | 2.5.1.39 | SAM01S_RS12795 | -
Octaprenyl-hydroxybenzoate decarboxylase | 3-Octaprenyl-4-hydroxybenzoate + proton → 2-Octaprenylphenol + Carbon dioxide | cytosol | 4.1.1.- | - | -
R04987 | 2-Octaprenylphenol + proton + Nicotinamide adenine dinucleotide phosphate - reduced + O2 → 2-Octaprenyl-6-hydroxyphenol + Water + Nicotinamide adenine dinucleotide phosphate | cytosol | 1.14.13.- | SAM01S_RS02020 | -
2-Octaprenylphenol hydroxylase (anaerobic) | 2-Octaprenylphenol + 2 ATP + 3 Water + Nicotinamide adenine dinucleotide → 2-Octaprenyl-6-hydroxyphenol + 2 ADP + 3 proton + Nicotinamide adenine dinucleotide - reduced + 2 hydrogenphosphate | cytosol | - | - | -

Genes: SAM01S_RS12775, SAM01S_RS12600, SAM01S_RS20625, SAM01S_RS17705, SAM01S_RS12795, SAM01S_RS02020